External stimuli response > symbiont > symbiosis signalling pathway > CCaMK-IPD3 kinase complex
Lupinus albus, MapMan bin assignment (PLAZA 5.0)

Identifier: 26.10.1.5
Parent bin: External stimuli response > symbiont > symbiosis signalling pathway
Child terms with annotated genes: External stimuli response > symbiont > symbiosis signalling pathway > CCaMK-IPD3 kinase complex > component CCaMK (1); External stimuli response > symbiont > symbiosis signalling pathway > CCaMK-IPD3 kinase complex > component IPD3/CYCLOPS (1)

External stimuli response > symbiont > symbiosis signalling pathway > CCaMK-IPD3 kinase complex > component CCaMK (1):
Lalb_Chr19g0132601

External stimuli response > symbiont > symbiosis signalling pathway > CCaMK-IPD3 kinase complex > component IPD3/CYCLOPS (1):
Lalb_Chr05g0215441
